Organism: Chenopodium quinoa
Source: MapMan bin assignment (MapMan store resource 546)

Genes assigned to this bin (2):
- aur62007166-ra
- aur62018840-ra

MapMan bin: RNA processing > RNA modification > tRNA maturation > tRNA methylation > tRNA guanine-methyltransferase (TRM3)
Identifier: 16.2.4.12.8
Parent bin: RNA processing > RNA modification > tRNA maturation > tRNA methylation
